Amino acid metabolism > aspartate group amino acid biosynthesis > asparagine biosynthesis > omega-amidase *(NLP3)
Solanum tuberosum, MapMan bin assignment (Mercator4 v7, UniTato)

Identifier: 4.2.1.4
Parent bin: Amino acid metabolism > aspartate group amino acid biosynthesis > asparagine biosynthesis

Genes assigned to this bin (3):
- Soltu.DM.06G020720
- Soltu.DM.07G012320
- Soltu.DM.08G012480
